Pathway: Cysteine and methionine metabolism - Stygiolobus azoricus
KEGG pathway sazo00270
Organism: Stygiolobus azoricus (Prokaryotes > Archaea > Thermoproteota > Stygiolobus)
Projected from a reference pathway through KEGG orthologs, so not all of it need apply to this organism.
Class: Metabolism > Amino acid metabolism

Cysteine and methionine are sulfur-containing amino acids. Cysteine is synthesized from serine through different pathways in different organism groups. In bacteria and plants, cysteine is converted from serine (via acetylserine) by transfer of hydrogen sulfide. In animals, methionine-derived homocysteine is used as sulfur source and its condensation product with serine (cystathionine) is converted to cysteine. Cysteine is metabolized to pyruvate in multiple routes. Methionine is an essential amino acid, which animals cannot synthesize. In bacteria and plants, methionine is synthesized from aspartate. S-Adenosylmethionine (SAM), synthesized from methionine and ATP, is a methyl group donor in many important transfer reactions including DNA methylation for regulation of gene expression. SAM may also be used to regenerate methionine in the methionine salvage pathway.

Methionine biosynthesis, aspartate => homoserine => methionine (module M00017, partly present):
1. L-Aspartate => 4-Phospho-L-aspartate. ATP + L-Aspartate <=> ADP + 4-Phospho-L-aspartate (R00480, EC 2.7.2.4). Catalysed by aspartate kinase: D1868_04520.
2. 4-Phospho-L-aspartate => L-Aspartate 4-semialdehyde. L-Aspartate 4-semialdehyde + Orthophosphate + NADP+ <=> 4-Phospho-L-aspartate + NADPH + H+ (R02291, EC 1.2.1.11). Catalysed by aspartate-semialdehyde dehydrogenase: asd (D1868_04515).
3. L-Aspartate 4-semialdehyde <=> L-Homoserine. L-Homoserine + NAD+ <=> L-Aspartate 4-semialdehyde + NADH + H+ (R01773, EC 1.1.1.3). Catalysed by homoserine dehydrogenase: D1868_05560. Alternatively: L-Homoserine + NADP+ <=> L-Aspartate 4-semialdehyde + NADPH + H+ (R01775, EC 1.1.1.3). Catalysed by homoserine dehydrogenase: D1868_05560.
4. L-Homoserine <=> O-Succinyl-L-homoserine. Reaction R01777. No gene is listed for this step.
5. O-Succinyl-L-homoserine => L-Cystathionine. O-Succinyl-L-homoserine + L-Cysteine <=> L-Cystathionine + Succinate (R03260, EC 2.5.1.48). Catalysed by cystathionine gamma-synthase: D1868_10330.
6. From the product of step 3: L-Homoserine => O-Phospho-L-homoserine. ATP + L-Homoserine <=> ADP + O-Phospho-L-homoserine (R01771, EC 2.7.1.39). Catalysed by homoserine kinase: D1868_10335.
7. O-Phospho-L-homoserine => L-Cystathionine. Reaction R13363. No gene is listed for this step.
8. L-Cystathionine => L-Homocysteine. Reaction R01286. No gene is listed for this step.
9. L-Homocysteine => L-Methionine. 5-Methyltetrahydropteroyltri-L-glutamate + L-Homocysteine <=> Tetrahydropteroyltri-L-glutamate + L-Methionine (R04405, EC 2.1.1.14). Catalysed by 5-methyltetrahydropteroyltriglutamate--homocysteine methyltransferase: D1868_02490, D1868_02495.

Methionine degradation (module M00035, partly present):
1. L-Methionine => S-Adenosyl-L-methionine. Orthophosphate + Diphosphate + S-Adenosyl-L-methionine <=> ATP + L-Methionine + H2O (R00177, EC 2.5.1.6). Catalysed by S-adenosylmethionine synthetase: D1868_00950.
2. S-Adenosyl-L-methionine => S-Adenosyl-L-homocysteine. S-Adenosyl-L-methionine + DNA cytosine <=> S-Adenosyl-L-homocysteine + 5-Methylcytosine in DNA (R04858, EC 2.1.1.37). Catalysed by DNA (cytosine-5)-methyltransferase 1: dcm (D1868_02025).
3. S-Adenosyl-L-homocysteine => L-Homocysteine. S-Adenosyl-L-homocysteine + H2O <=> Adenosine + L-Homocysteine (R00192, EC 3.13.2.1). Catalysed by adenosylhomocysteinase: D1868_02050.
4. L-Serine + L-Homocysteine => L-Cystathionine. Reaction R01290. No gene is listed for this step.

Further reactions:
S-Adenosyl-L-methionine => S-Adenosylmethioninamine. S-Adenosyl-L-methionine + H+ <=> S-Adenosylmethioninamine + CO2 (R00178, EC 4.1.1.50). Catalysed by S-adenosylmethionine decarboxylase: speD (D1868_04850), speD (D1868_05215).
S-Adenosylmethioninamine => 5'-Methylthioadenosine. S-Adenosylmethioninamine + Putrescine <=> 5'-Methylthioadenosine + Spermidine (R01920, EC 2.5.1.16). Catalysed by spermidine synthase: speE (D1868_01070), D1868_10185.
5'-Methylthioadenosine => S-Methyl-5-thio-D-ribose 1-phosphate. 5'-Methylthioadenosine + Orthophosphate <=> Adenine + S-Methyl-5-thio-D-ribose 1-phosphate (R01402, EC 2.4.2.28). Catalysed by 5'-methylthioadenosine phosphorylase: D1868_00060, D1868_06200, D1868_10450.
S-Methyl-5-thio-D-ribose 1-phosphate <=> S-Methyl-5-thio-D-ribulose 1-phosphate (R04420, EC 5.3.1.23). Catalysed by methylthioribose-1-phosphate isomerase: D1868_02850.
5'-Methylthioadenosine => 5'-S-Methyl-5'-thioinosine. 5'-Methylthioadenosine + H2O <=> 5'-S-Methyl-5'-thioinosine + Ammonia (R09660, EC 3.5.4.31). Catalysed by 5-methylthioadenosine/S-adenosylhomocysteine deaminase: D1868_09705.
S-Inosyl-L-homocysteine => S-Adenosyl-L-homocysteine. S-Adenosyl-L-homocysteine + H2O <=> S-Inosyl-L-homocysteine + Ammonia (R00193, EC 3.5.4.28). Catalysed by 5-methylthioadenosine/S-adenosylhomocysteine deaminase: D1868_09705.
O-Acetyl-L-homoserine => L-Homocysteine. O-Acetyl-L-homoserine + Thiosulfate + Thioredoxin + H+ <=> L-Homocysteine + Sulfite + Thioredoxin disulfide + Acetate (R02026). Catalysed by cystathionine gamma-synthase: D1868_10330.
O-Acetyl-L-homoserine => L-Cystathionine. O-Acetyl-L-homoserine + L-Cysteine <=> L-Cystathionine + Acetate (R03217, EC 2.5.1.48). Catalysed by cystathionine gamma-synthase: D1868_10330.
O-Succinyl-L-homoserine => 2-Oxobutanoate. O-Succinyl-L-homoserine + H2O <=> 2-Oxobutanoate + Succinate + Ammonia (R00999, EC 2.5.1.48). Catalysed by cystathionine gamma-synthase: D1868_10330.
O-Succinyl-L-homoserine => L-Homocysteine. O-Succinyl-L-homoserine + Hydrogen sulfide <=> L-Homocysteine + Succinate (R01288, EC 2.5.1.48). Catalysed by cystathionine gamma-synthase: D1868_10330.
3-Sulfino-L-alanine => 3-Sulfinylpyruvate. 3-Sulfino-L-alanine + 2-Oxoglutarate <=> 3-Sulfinylpyruvate + L-Glutamate (R02619, EC 2.6.1.1). Catalysed by aspartate aminotransferase: D1868_04600.
L-Cysteine <=> Mercaptopyruvate. L-Cysteine + 2-Oxoglutarate <=> Mercaptopyruvate + Glutamate (R00896, EC 2.6.1.1). Catalysed by aspartate aminotransferase: D1868_04600.
L-Cysteate <=> 3-Sulfopyruvate. L-Cysteate + 2-Oxoglutarate <=> 3-Sulfopyruvate + L-Glutamate (R02433, EC 2.6.1.1). Catalysed by aspartate aminotransferase: D1868_04600.
L-Serine => O-Phospho-L-serine. ADP + L-Serine <=> AMP + O-Phospho-L-serine (R12342, EC 2.7.1.226). Catalysed by L-serine kinase (ADP): D1868_04940.
3-Phosphonooxypyruvate <=> 3-Phospho-D-glycerate. 3-Phospho-D-glycerate + NAD+ <=> 3-Phosphonooxypyruvate + NADH + H+ (R01513, EC 1.1.1.95). Catalysed by D-3-phosphoglycerate dehydrogenase / 2-oxoglutarate reductase: D1868_04640.
(2R)-3-Sulfolactate <=> 3-Sulfopyruvate. (2R)-3-Sulfolactate + NAD+ <=> 3-Sulfopyruvate + NADH + H+ (R07136, EC 1.1.1.37). Catalysed by malate dehydrogenase: D1868_03445.
